# Phytohormone action > cytokinin > perception and signal transduction > receptor protein (AHK)

Organism: Chenopodium quinoa
Source: MapMan bin assignment (MapMan store resource 546)

Genes assigned to this bin (4):
aur62005635-ra aur62015027-ra aur62028914-ra aur62029085-ra

Identifier: 11.4.2.1
Parent bin: Phytohormone action > cytokinin > perception and signal transduction
